# Galactose metabolism - Methanofollis aquaemaris
KEGG pathway maqe00052
Organism: Methanofollis aquaemaris (Prokaryotes > Archaea > Methanobacteriota > Methanofollis)
The steps and any description are KEGG's general ones. This genome's genes are matched to them by orthology.
Class: Metabolism > Carbohydrate metabolism

## Reactions
UDP-alpha-D-galactose <=> UDP-glucose. UDP-glucose <=> UDP-alpha-D-galactose (R00291, EC 5.1.3.2). Catalysed by UDP-glucose 4-epimerase: RJ40_10860, RJ40_10515.
alpha-D-Glucose <=> alpha-D-Glucose 6-phosphate. ATP + alpha-D-Glucose <=> ADP + alpha-D-Glucose 6-phosphate (R01786, EC 2.7.1.2). Catalysed by glucokinase: RJ40_06965.
D-Glucose 1-phosphate <=> alpha-D-Glucose 6-phosphate (R00959, EC 5.4.2.2). Catalysed by phosphomannomutase / phosphoglucomutase: glmM (RJ40_11220).
